Organism: Phoenix dactylifera. Proteins placed by automatic annotation (unreviewed entries).

Sub-pathway: 5-amino-6-(D-ribitylamino)uracil from GTP
Step 1 of 4: GTP cyclohydrolase II (EC 3.5.4.25). Genes: LOC103705935 (A0A8B7BYK3), LOC103718728 (A0A8B7CT10)
  GTP + 4 H2O = 2,5-diamino-6-hydroxy-4-(5-phosphoribosylamino)-pyrimidine + formate + 2 phosphate + 3 H(+) [RHEA:23704]
Step 3 of 4. Genes: LOC103696140 (A0A8B7BG05)
  2,5-diamino-6-hydroxy-4-(5-phosphoribosylamino)-pyrimidine + H2O = 2,5,6-triamino-4-hydroxypyrimidine + D-ribose 5-phosphate [RHEA:23436]
  5-amino-6-(5-phospho-D-ribosylamino)uracil + H2O = 5,6-diaminouracil + D-ribose 5-phosphate [RHEA:55020]

Sub-pathway: riboflavin from 2-hydroxy-3-oxobutyl phosphate and 5-amino-6-(D-ribitylamino)uracil
Step 1 of 2: 6,7-dimethyl-8-ribityllumazine synthase (EC 2.5.1.78). Genes: LOC103715390 (A0A8B7CL44)
  (2S)-2-hydroxy-3-oxobutyl phosphate + 5-amino-6-(D-ribitylamino)uracil = 6,7-dimethyl-8-(1-D-ribityl)lumazine + phosphate + 2 H2O + H(+) [RHEA:26152]

Not placed at a step:
Other members. Genes: LOC103705345 (A0A8B7BX80)

Pathway: riboflavin biosynthesis (cofactor biosynthesis) in Phoenix dactylifera.
